NAD(+) biosynthesis in Cellulomonas denverensis

Class: Cofactor biosynthesis. Proteins placed by automatic annotation (unreviewed entries).

Sub-pathway: iminoaspartate from L-aspartate (oxidase route)
Step 1 of 1: L-aspartate oxidase (EC 1.4.3.16). Genes: HGA03_02570 (A0A7X6KTK5)
  L-aspartate + O2 = iminosuccinate + H2O2 [RHEA:25876]

Sub-pathway: nicotinate D-ribonucleotide from nicotinate
Step 1 of 1: nicotinate phosphoribosyltransferase (EC 6.3.4.21). Genes: HGA03_08365 (A0A7X6KUU4)
  5-phospho-alpha-D-ribose 1-diphosphate + nicotinate + ATP + H2O = nicotinate beta-D-ribonucleotide + ADP + phosphate + diphosphate [RHEA:36163]

Sub-pathway: quinolinate from iminoaspartate
Step 1 of 1: quinolinate synthase (EC 2.5.1.72). Genes: nadA (HGA03_11345, A0A7X6KVY8)
  iminosuccinate + dihydroxyacetone phosphate = quinolinate + phosphate + 2 H2O + H(+) [RHEA:25888]

Sub-pathway: nicotinate D-ribonucleotide from quinolinate
Step 1 of 1: nicotinate-nucleotide diphosphorylase (carboxylating) (EC 2.4.2.19). Genes: nadC (HGA03_02565, A0A7X6KT89)
  nicotinate beta-D-ribonucleotide + CO2 + diphosphate = quinolinate + 5-phospho-alpha-D-ribose 1-diphosphate + 2 H(+) [RHEA:12733]

Sub-pathway: deamido-NAD(+) from nicotinate D-ribonucleotide
Step 1 of 1: nicotinate-nucleotide adenylyltransferase (EC 2.7.7.18). Genes: nadD (HGA03_16135, A0A7X6KY70)
  nicotinate beta-D-ribonucleotide + ATP + H(+) = deamido-NAD(+) + diphosphate [RHEA:22860]

Sub-pathway: NAD(+) from deamido-NAD(+) (L-Gln route)
Step 1 of 1: NAD(+) synthase (glutamine-hydrolyzing) (EC 6.3.5.1). Genes: nadE (HGA03_18245, A0A7X6KYZ7)
  deamido-NAD(+) + L-glutamine + ATP + H2O = L-glutamate + AMP + diphosphate + NAD(+) + H(+) [RHEA:24384]
